Entner-Doudoroff pathway in Sphingorhabdus profundilacus

Class: Carbohydrate metabolism. Proteins placed by automatic annotation (unreviewed entries).

Member: phosphogluconate dehydratase (EC 4.2.1.12). Genes: edd (EUU23_05525, A0A6I4LYN3)
  6-phospho-D-gluconate = 2-dehydro-3-deoxy-6-phospho-D-gluconate + H2O [RHEA:17277]
